Organism: Dioscorea dumetorum
Source: MapMan bin assignment (PLAZA 5.0)

Component RPA1 (3):
DDU059G0085, DDU550G0659, DDU565G0273

Component RPA2 (2):
DDU500G0241, DDU273G0117

Component RPA3 (1):
DDU272G0122

MapMan bin: Cell cycle organisation > DNA replication > elongation > single-stranded-DNA binding RPA complex
Identifier: 13.2.3.5
Parent bin: Cell cycle organisation > DNA replication > elongation
Child terms with annotated genes: Cell cycle organisation > DNA replication > elongation > single-stranded-DNA binding RPA complex > component RPA1 (3); Cell cycle organisation > DNA replication > elongation > single-stranded-DNA binding RPA complex > component RPA2 (2); Cell cycle organisation > DNA replication > elongation > single-stranded-DNA binding RPA complex > component RPA3 (1)
